Chloroalkane and chloroalkene degradation - Methylovulum psychrotolerans
KEGG pathway mpsy00625
Organism: Methylovulum psychrotolerans (Prokaryotes > Bacteria > other Gammaproteobacteria > Methylovulum)
Genes are placed on KEGG's reference pathway by orthology. The organism may not use every step.
Class: Metabolism > Xenobiotics biodegradation and metabolism

Reactions
* 2-Chloroethanol => Chloroacetaldehyde. 2-Chloroethanol + 2 Ferricytochrome cL <=> Chloroacetaldehyde + 2 Ferrocytochrome cL + 2 H+ (R09128, EC 1.1.2.7). Catalysed by methanol dehydrogenase (cytochrome c) subunit 1: CEK71_12435; methanol dehydrogenase (cytochrome c) subunit 2: CEK71_12450.
* trans-3-Chloro-2-propene-1-ol => trans-3-Chloroallyl aldehyde. trans-3-Chloro-2-propene-1-ol + NAD+ <=> trans-3-Chloroallyl aldehyde + NADH + H+ (R05233, EC 1.1.1.1). Catalysed by alcohol dehydrogenase, propanol-preferring: CEK71_11435.
* cis-3-Chloro-2-propene-1-ol => cis-3-Chloroallyl aldehyde. cis-3-Chloro-2-propene-1-ol + NAD+ <=> cis-3-Chloroallyl aldehyde + NADH + H+ (R05234, EC 1.1.1.1). Catalysed by alcohol dehydrogenase, propanol-preferring: CEK71_11435.
* Acetylene => Ethylene. Acetylene + Reduced ferredoxin + 2 H+ + ATP + H2O <=> Ethylene + Oxidized ferredoxin + ADP + Orthophosphate (R05496, EC 1.18.6.1). Catalysed by nitrogenase molybdenum-iron protein alpha chain: nifD (CEK71_01055); nitrogenase iron protein NifH: nifH (CEK71_01050); nitrogenase molybdenum-iron protein beta chain: nifK (CEK71_01060).
